Protein translocation > mitochondrion > inner mitochondrion membrane TIM22 insertion system > component Tim9
Oryza sativa ssp. indica, MapMan bin assignment (PLAZA 5.0)

Identifier: 23.2.4.3
Parent bin: Protein translocation > mitochondrion > inner mitochondrion membrane TIM22 insertion system

Genes assigned to this bin (2):
- OsR498G0509588400.01
- OsR498G1221911300.01
